# Integrated stress response (ISR) signaling pathway - Orrella dioscoreae
KEGG pathway odi04156
Organism: Orrella dioscoreae (Prokaryotes > Bacteria > Betaproteobacteria > Orrella)
Genes are placed on KEGG's reference pathway by orthology. The organism may not use every step.
Class: Cellular Processes > Cell growth and death

[Genes]
- ODI_R1127: molecular chaperone DnaK [K04043]
- ODI_R3645: chaperonin GroEL [K04077; EC 5.6.1.7]
- ODI_R3912: molecular chaperone HtpG [K04079]
- ODI_R3278: glutathione-specific gamma-glutamylcyclotransferase [K07232; EC 4.3.2.7]
